EMBL GEMs Caldanaerobacter subterraneus subsp tengcongensis MB4, a genome-scale metabolic model of Caldanaerobacter subterraneus subsp tengcongensis MB4: subsystems with one or two reactions
The model file names no subsystems; reactions are grouped by the subsystem or pathway that their identifiers have in BiGG, VMH, KEGG or MetaCyc, so a group may be only a fragment of its pathway.

1. 3-oxoadipate CoA-transferase, EC 2.8.3.6
   Succinyl-CoA + 3-Oxoadipate -> 3-Oxoadipyl-CoA + Succinate  (cytosol)
Subsystem: Aromatic Compounds Degradation, B Ketoadipate pathway

1. 3-oxoadipyl-CoA thiolase, EC 2.3.1.174
   CoA + 3-Oxoadipyl-CoA -> Acetyl-CoA + Succinyl-CoA  (cytosol)
   Genes: WP_011024972.1
Subsystem: Benzoate degradation

1. 4-Aminobutyraldehyde:NAD+ oxidoreductase, EC 1.2.1.3
   4-Aminobutanal + H2O + NADP+ -> 4-Aminobutanoate + 2 H+ + NADPH  (cytosol)
Subsystem: Urea cycle and metabolism of amino groups

1. Acetoin dehydrogenase
   CoA + NAD+ + R Acetoin -> Acetaldehyde + Acetyl-CoA + H+ + NADH  (cytosol)
   Genes: WP_011024688.1 and WP_011025092.1 and WP_011025889.1 and WP_041587258.1
Subsystem: Alternate Carbon, Butanediol Metabolism

1. Adenylate kinase (d form)
   DAMP + DATP <-> 2 DADP  (cytosol)
   Genes: WP_011026318.1
Subsystem: Nucleotides

1. Alcohol dehydrogenase  glycerol  NADP, EC 1.1.1.72
   D-Glyceraldehyde + H+ + NADPH -> Glycerol + NADP+  (cytosol)
   Genes: WP_011026531.1
2. Dihydroxyacetone kinase, EC 2.7.1.29
   ATP + Dihydroxyacetone -> ADP + Dihydroxyacetone phosphate + H+  (cytosol)
   Genes: WP_009610950.1 or WP_041587257.1
Subsystem: Glycerolipid metabolism

1. Allantoin transport in via proton symport
   Allantoin [extracellular space] + H+ [extracellular space] <-> Allantoin [cytosol] + H+ [cytosol]
2. Nucleoside diphosphate kinase  ATPIDP, EC 2.7.4.6
   ATP + IDP -> ADP + ITP  (cytosol)
   Genes: WP_041587114.1
Subsystem: Purine metabolism

1. Amylose hydrolysis by alpha-1,4-amylase
   199 H2O + Amylose (n=300 repeat units, alpha-1,4-glc) -> 100 D-Glucose + 100 Maltose  (extracellular space)
   Genes: WP_011026014.1
Subsystem: Starch metabolism

1. Anthranilate synthase 2, EC 4.1.3.27
   Chorismate + Ammonium -> Anthranilate + H+ + H2O + Pyruvate  (cytosol)
   Genes: WP_011025820.1 and WP_041587168.1
Subsystem: Phenylalanine, tyrosine and tryptophan biosynthesis

1. Betaine-aldehyde dehydrogenase, EC 1.2.1.8
   Betaine aldehyde + H2O + NADP+ -> Glycine betaine + 2 H+ + NADPH  (cytosol)
Subsystem: Alternate Carbon and Nitrogen source, Amines and Polyamines Metabolism

1. Cellobiose phosphorylase, EC 2.4.1.20
   Phosphate + Cellobiose <-> D-Glucose 1-phosphate + D-Glucose  (cytosol)
   Genes: WP_011026241.1
Subsystem: Cellulose Metabolism

1. Choline dehydrogenase  FAD dependent, EC 1.1.99.1
   Choline + FAD -> Betaine aldehyde + FADH2  (cytosol)
   Genes: WP_011024770.1
Subsystem: Other function

1. Cyanophycinase
   2 H2O + Cyanophycin (multi-Larginyl-poli [L--aspartic acid]) polimer (n+2) -> L-Arginine + L-Aspartate + Cyanophycin (multi-Larginyl-poli [L--aspartic acid]) polimer (n)  (cytosol)
   Genes: WP_009610976.1
2. Cyanophycin sinthetase
   L-Arginine + L-Aspartate + 2 ATP + Cyanophycin (multi-Larginyl-poli [L--aspartic acid]) polimer (n) -> 2 ADP + 2 H+ + 2 Phosphate + Cyanophycin (multi-Larginyl-poli [L--aspartic acid]) polimer (n+2)  (cytosol)
   Genes: WP_011026754.1
Subsystem: cyanophycin metabolism

1. 2-dehydro-3-deoxy-D-gluconate transport via proton symport, reversible
   2-Dehydro-3-deoxy-D-gluconate [extracellular space] + H+ [extracellular space] <-> 2-Dehydro-3-deoxy-D-gluconate [cytosol] + H+ [cytosol]
2. D sorbitol transport in via proton symport
   H+ [extracellular space] + D-Sorbitol [extracellular space] -> H+ [cytosol] + D-Sorbitol [cytosol]
   Genes: WP_011026079.1
Subsystem: Secondary transporters

1. Galactose 1 phosphate uridylyltransferase, EC 2.7.7.64
   Alpha-D-Galactose 1-phosphate + H+ + UTP <-> Diphosphate + UDPgalactose  (cytosol)
   Genes: WP_009609960.1 or WP_011024740.1
Subsystem: Galactose metabolism

1. Glycine-cleavage complex, EC 1.4.4.2
   Glycine + H+ + Lipoylprotein -> CO2 + S Aminomethyldihydrolipoylprotein  (cytosol)
   Genes: WP_009610509.1 and WP_009610515.1 and WP_011024599.1 and WP_011024758.1
Subsystem: Glycine, serine and threonine metabolism

1. Glycine cleavage complex, EC 2.1.2.10
   5,6,7,8-Tetrahydrofolate + S Aminomethyldihydrolipoylprotein -> 5,10-Methylenetetrahydrofolate + Ammonium + Dihydrolipolprotein  (cytosol)
   Genes: WP_009610505.1
Subsystem: One carbon pool by folate

1. D glutamate transport in via proton symport
   H+ [extracellular space] + D-Glutamate [extracellular space] -> D-Glutamate [cytosol] + H+ [cytosol]
Subsystem: DGLU transport

1. Glyoxylate oxidase
   Glyoxylate + H2O + NAD+ -> 2 H+ + NADH + Oxalate  (cytosol)
Subsystem: Glyoxylate and dicarboxylate metabolism

1. Glycerate kinase, EC 2.7.1.31
   ATP + (R)-Glycerate -> 3-Phospho-D-glycerate + ADP + H+  (cytosol)
   Genes: WP_011026611.1
Subsystem: Glyoxylate Metabolism

1. Glycogen hydrolysis by samylases
   1124 H2O + Glycogen (n=1500 repeat units) (glc alpha 1,4/6 glc) -> 750 D-Glucose + 375 Maltose  (extracellular space)
   Genes: WP_011026014.1
Subsystem: Glycogen Metabolism

1. Hydroxyacylglutathione hydrolase, EC 3.1.2.6
   H2O + (R)-S-Lactoylglutathione -> Reduced glutathione + H+ + D-Lactate  (cytosol)
   Genes: WP_041587147.1
2. Methylglyoxal synthase, EC 4.2.3.3
   Dihydroxyacetone phosphate -> Methylglyoxal + Phosphate  (cytosol)
   Genes: WP_011025284.1 or WP_011026755.1 (can also be spontaneous)
Subsystem: Methylglyoxal Metabolism

1. Glyoxalase I; Ni-dependent, EC 4.4.1.5
   (R)-S-Lactoylglutathione <-> Reduced glutathione + Methylglyoxal  (cytosol)
Subsystem: Calvin cycle/Pentose phosphate pathway

1. Hydroxylamine reductase, EC 1.7.99.1
   2 H+ + NADH + Hydroxylamine -> H2O + NAD+ + Ammonium  (cytosol)
   Genes: WP_041587251.1
Subsystem: Nitrite metabolism

1. Isocitrate transport inout via proton symport
   H+ [extracellular space] + Isocitrate [extracellular space] <-> H+ [cytosol] + Isocitrate [cytosol]
Subsystem: ICIT transport

1. Mannitol dehydrogenase (fructose), EC 1.1.1.67
   NAD+ + D-Mannitol -> D-Fructose + H+ + NADH  (cytosol)
   Genes: WP_011025826.1
2. Mannitol dehydrogenase, EC 1.1.1.255
   NAD+ + D-Mannitol <-> H+ + D-Mannose + NADH  (cytosol)
   Genes: WP_011025826.1
Subsystem: Mannitol Metabolism

1. Maltose phosphorylase, EC 2.4.1.8
   Maltose + Phosphate -> D-Glucose + Beta D Glucose 1 phosphate  (cytosol)
   Genes: WP_011025201.1
Subsystem: Starch and sucrose metabolism

1. NADH dehydrogenase  Menaquinone 7  no proton
   H+ + NADH + Menaquinone 7 -> NAD+ + Menaquinol 7  (cytosol)
   Genes: WP_009609712.1
2. Nitrate reductase
   2 H+ [cytosol] + Nitrate [cytosol] + Menaquinol 7 [cytosol] -> H2O [cytosol] + Nitrite [cytosol] + 2 H+ [extracellular space] + Menaquinone 7 [cytosol]
Subsystem: Membrane bioenergetics

1. NAPRTase, EC 2.4.2.11
   H+ + Nicotinate + 5-Phospho-alpha-D-ribose 1-diphosphate -> Nicotinate D-ribonucleotide + Diphosphate  (cytosol)
   Genes: WP_011025261.1
Subsystem: Nicotinate and nicotinamide metabolism

1. Nucleoside-triphosphatase (ATP), EC 3.6.4.9
   ATP + H2O -> ADP + H+ + Phosphate  (cytosol)
   Genes: WP_011025330.1 or WP_011025759.1 or WP_011026424.1
2. ATP maintenance requirement, EC 3.6.1.15, 3.6.1.3, 3.6.1.5
   ATP + H2O -> ADP + H+ + Phosphate  (cytosol)
   Genes: none (spontaneous)
Subsystem: Biomass and maintenance functions

1. Nitrite Reductase (hydroxylamine forming)
   5 H+ + Nitrite + 2 Ferredoxin (reduced form 4:2) -> H2O + 2 Ferredoxin (oxidized form 4:2) + Hydroxylamine  (cytosol)
Subsystem: Nitrate Reduction Pathway

1. Pyruvate dehydrogenase (lipoamide), EC 1.2.4.1
   H+ + Pyruvate + Lipoamide -> CO2 + S-Acetyldihydrolipoamide  (cytosol)
   Genes: WP_011024687.1
2. Pyruvate dehydrogenase (dihydrolipoamide) reversible, EC 2.3.1.12
   CoA + S-Acetyldihydrolipoamide <-> Acetyl-CoA + Dihydrolipoamide  (cytosol)
Subsystem: Gluconeogenesis

1. Pyruvate dehydrogenase (dihydrolipoamide dehydrogenase) reversible, EC 1.8.1.4
   NAD+ + Dihydrolipoamide -> H+ + NADH + Lipoamide  (cytosol)
   Genes: WP_011025889.1
Subsystem: TCA cycle

1. Propionyl-CoA carboxylase, EC 6.4.1.3
   ATP + Bicarbonate + Propanoyl-CoA -> ADP + H+ + (S)-Methylmalonyl-CoA + Phosphate  (cytosol)
   Genes: WP_011025550.1 and WP_011025552.1
Subsystem: Propanoate metabolism

1. Ribitol transport in via proton symporter
   H+ [extracellular space] + Ribitol [extracellular space] -> H+ [cytosol] + Ribitol [cytosol]
2. Ribitol dehydrogenase, EC 1.1.1.56
   NAD+ + Ribitol <-> H+ + NADH + D-Ribulose  (cytosol)
Subsystem: Pentose and glucuronate interconversions

1. Serine-pyruvate aminotransferase, EC 2.6.1.51
   Pyruvate + L-Serine <-> L-Alanine + Hydroxypyruvate  (cytosol)
   Genes: WP_011026609.1
Subsystem: Alanine, aspartate and glutamate metabolism

1. Succinyl-coA reductase (NADPH), EC 1.2.1.76
   H+ + NADPH + Succinyl-CoA <-> CoA + NADP+ + Succinic semialdehyde  (cytosol)
Subsystem: Oxidoreduction of electron transfer metabolites

1. Sulfite reductase (menaquinol) periplasmic
   3 Menaquinol 8 [cytosol] + 2 H+ [periplasm] + Sulfite [periplasm] -> 3 Menaquinone 8 [cytosol] + 3 H2O [periplasm] + Hydrogen sulfide [periplasm]
2. Sulfite reductase (ferredoxin dependent)
   8 H+ + Sulfite + 3 Ferredoxin (reduced form 4:2) -> 3 H2O + Hydrogen sulfide + 3 Ferredoxin (oxidized form 4:2)  (cytosol)
Subsystem: Sulfur metabolism

1. Hydrogen peroxide reductase (thioredoxin), EC 1.11.1.16
   Hydrogen peroxide + Reduced thioredoxin -> 2 H2O + Oxidized thioredoxin  (cytosol)
   Genes: WP_011025812.1 and WP_041587335.1
Subsystem: Cofactor and Prosthetic Group Metabolism

1. Thiaminase, EC 3.5.99.2
   H2O + Thiamin -> 4-Amino-5-hydroxymethyl-2-methylpyrimidine + 4-Methyl-5-(2-hydroxyethyl)-thiazole + H+  (cytosol)
Subsystem: Thiamine metabolism

1. Tryptophan transaminase, EC 2.6.1.27
   2-Oxoglutarate + L-Tryptophan <-> L-Glutamate + Indolepyruvate  (cytosol)
   Genes: WP_011025229.1 or WP_011026464.1
Subsystem: Tryptophan metabolism

1. UDP-N-acetyl-D-glucosamine 2-epimerase (Hydrolysis), EC 5.1.3.7
   H2O + UDP-N-acetyl-D-glucosamine -> N-Acetyl-D-mannosamine + H+ + UDP  (cytosol)
   Genes: WP_011024657.1 or WP_011025069.1
Subsystem: Aminosugar metabolism

1. Toluene monooxygenase  pWW0, EC 1.14.13, 1.14.13.
   H+ + NADH + O2 + Toluene -> H2O + NAD+ + Benzyl alcohol  (cytosol)
Subsystem: Aromatic Compounds Degradation, Toluene Pathway